Organism: Homo sapiens
Evidence: text mining, prediction, high-throughput screens or automatic expansion of pathway diagrams; not curated as such by hand

Text-mined or predicted regulation:
- Transcription factors without a cited paper, each regulates transcription of [this gene product]: E2F1, EGR1 [PAZAR, DoRothEA confidence D]

Target: FLRT1
Identifier: Q9NZU1
Protein name: Leucine-rich repeat transmembrane protein FLRT1